# Achn351451 targets

Organism: Actinidia chinensis
Source: PlantRegMap
Method: promoter scan with the factor's binding motif, no further support

Genes with the motif in their promoter (1585):
Achn094501, Achn312631, Achn078751, Achn310091, Achn270481, Achn270461, Achn071471, Achn224441, Achn129921, Achn041081, Achn209251, Achn272951, Achn114731, Achn219051, Achn062381, Achn234571, Achn129861, Achn309411, Achn013841, Achn298051, Achn369221, Achn388981, Achn187121, Achn368841, Achn239071,
Achn155851, Achn164501, Achn001471, Achn066911, Achn018651, Achn329961, Achn205101, Achn170531, Achn249991, Achn369371, Achn153401, Achn011871, Achn135421, Achn080361, Achn202951, Achn068301, Achn020811, Achn322551, Achn152021, Achn060781, Achn089321, Achn269441, Achn251601, Achn111601, Achn026631,
Achn002241, Achn180111, Achn022361, Achn233881, Achn088211, Achn192061, Achn293391, Achn002411, Achn239821, Achn000081, Achn268991, Achn122251, Achn069811, Achn184931, Achn117431, Achn007771, Achn268391, Achn260471, Achn105811, Achn329291, Achn041121, Achn131841, Achn269431, Achn009931, Achn124251,
Achn204841, Achn247461, Achn312971, Achn021441, Achn241551, Achn221741, Achn320811, Achn158751, Achn253131, Achn179291, Achn098891, Achn277611, Achn347431, Achn349341, Achn035011, Achn240721, Achn116591, Achn363081, Achn076731, Achn362301, Achn284951, Achn122361, Achn242871, Achn372231, Achn334601,
Achn093211, Achn118221, Achn263041, Achn120921, Achn242751, Achn092961, Achn230621, Achn258651, Achn289931, Achn358111, Achn337181, Achn183281, Achn160061, Achn081761, Achn261901, Achn390461, Achn320311, Achn325181, Achn288401, Achn012331, Achn047191, Achn021361, Achn175621, Achn164651, Achn331661,
Achn141791, Achn134071, Achn267621, Achn098041, Achn137561, Achn241411, Achn179971, Achn107461, Achn135641, Achn187821, Achn057461, Achn125301, Achn169561, Achn163491, Achn144621, Achn249331, Achn030311, Achn255481, Achn194241, Achn012431, Achn042821, Achn055061, Achn323871, Achn183541, Achn257501,
Achn202311, Achn300581, Achn207901, Achn218121, Achn203841, Achn078531, Achn237251, Achn314501, Achn248811, Achn202801, Achn010211, Achn346491, Achn382481, Achn184771, Achn368651, Achn390391, Achn289951, Achn185541, Achn287291, Achn176971, Achn321751, Achn285671, Achn167391, Achn227841, Achn045431,
Achn379961, Achn040061, Achn067171, Achn106081, Achn359201, Achn246461, Achn341911, Achn020701, Achn152781, Achn107241, Achn321911, Achn055501, Achn213671, Achn252561, Achn292171, Achn044221, Achn253431, Achn195601, Achn305531, Achn071381, Achn051751, Achn030931, Achn076971, Achn332551, Achn119241,
Achn347481, Achn192211, Achn236091, Achn339251, Achn349581, Achn385371, Achn009841, Achn245181, Achn177611, Achn282551, Achn385581, Achn387491, Achn319831, Achn017981, Achn281991, Achn078621, Achn169941, Achn048391, Achn223271, Achn275981, Achn309531, Achn365921, Achn273081, Achn374371, Achn110471,
Achn159321, Achn151641, Achn147151, Achn354611, Achn231181, Achn073561, Achn116151, Achn174551, Achn164171, Achn123481, Achn144631, Achn279601, Achn163221, Achn218251, Achn114071, Achn319291, Achn258851, Achn193251, Achn037101, Achn269281, Achn223511, Achn179511, Achn013631, Achn115301, Achn111081,
Achn002841, Achn052251, Achn178711, Achn104661, Achn009421, Achn256281, Achn376481, Achn231741, Achn072281, Achn220971, Achn387821, Achn140601, Achn178631, Achn245461, Achn275201, Achn106481, Achn230011, Achn118371, Achn061561, Achn245931, Achn146551, Achn088921, Achn044851, Achn180071, Achn276411,
Achn065651, Achn333351, Achn263421, Achn374011, Achn100261, Achn244311, Achn062671, Achn377731, Achn074431, Achn099311, Achn092811, Achn061601, Achn337461, Achn043541, Achn210181, Achn160361, Achn319001, Achn005381, Achn233541, Achn027801, Achn094611, Achn046651, Achn195951, Achn313461, Achn045861,
Achn247631, Achn096511, Achn354731, Achn213901, Achn367911, Achn327481, Achn361741, Achn245541, Achn258911, Achn049821, Achn343631, Achn066801, Achn214281, Achn295411, Achn111331, Achn001711, Achn066231, Achn199511, Achn081101, Achn058891, Achn262621, Achn372121, Achn063811, Achn107451, Achn142571,
Achn078601, Achn389721, Achn007791, Achn250431, Achn035331, Achn169851, Achn171381, Achn168191, Achn316071, Achn073341, Achn293561, Achn037771, Achn296881, Achn180391, Achn183701, Achn009321, Achn222621, Achn040601, Achn144691, Achn098441, Achn221201, Achn159611, Achn326761, Achn186011, Achn169551,
Achn234121, Achn038811, Achn205111, Achn070361, Achn272511, Achn270591, Achn207891, Achn047381, Achn180321, Achn273031, Achn283641, Achn289901, Achn212141, Achn100141, Achn130841, Achn074491, Achn295251, Achn202011, Achn129291, Achn019621, Achn234211, Achn307701, Achn012141, Achn230811, Achn204091,
Achn109811, Achn336191, Achn366311, Achn296551, Achn001331, Achn026161, Achn147811, Achn380991, Achn235141, Achn340271, Achn021561, Achn347081, Achn110091, Achn305391, Achn331511, Achn114961, Achn211721, Achn039771, Achn328561, Achn065201, Achn319991, Achn263071, Achn039671, Achn371141, Achn307621,
Achn299431, Achn163381, Achn293021, Achn368341, Achn312301, Achn324051, Achn246921, Achn064141, Achn105601, Achn350361, Achn121481, Achn270271, Achn010181, Achn139161, Achn327641, Achn115611, Achn356601, Achn189181, Achn265281, Achn019411, Achn062391, Achn225001, Achn029461, Achn098571, Achn141161,
Achn107591, Achn335421, Achn370961, Achn322361, Achn215161, Achn216041, Achn091391, Achn272081, Achn327251, Achn013741, Achn053861, Achn042091, Achn181451, Achn346041, Achn122991, Achn155211, Achn277841, Achn300461, Achn159151, Achn170161, Achn308791, Achn081751, Achn079651, Achn078171, Achn186751,
Achn181271, Achn118741, Achn067831, Achn247791, Achn346121, Achn089161, Achn055741, Achn338591, Achn087801, Achn079241, Achn169291, Achn228291, Achn188531, Achn081401, Achn223641, Achn002721, Achn229511, Achn256701, Achn368361, Achn050931, Achn286771, Achn383861, Achn213191, Achn245561, Achn377411,
Achn212961, Achn249011, Achn233961, Achn116251, Achn383421, Achn132101, Achn046901, Achn094181, Achn133831, Achn230141, Achn082671, Achn111191, Achn345451, Achn081121, Achn036861, Achn061741, Achn370931, Achn004181, Achn378731, Achn189621, Achn034851, Achn024881, Achn360671, Achn153941, Achn183411,
Achn117751, Achn101661, Achn122631, Achn302381, Achn232091, Achn055761, Achn249231, Achn309511, Achn119051, Achn320901, Achn331741, Achn165611, Achn111271, Achn070381, Achn243671, Achn180401, Achn290911, Achn322901, Achn290531, Achn390411, Achn104161, Achn116411, Achn183101, Achn114381, Achn386211,
Achn088731, Achn130521, Achn291461, Achn093431, Achn223551, Achn178901, Achn016931, Achn185461, Achn257451, Achn083591, Achn073421, Achn050151, Achn277151, Achn143721, Achn206401, Achn120031, Achn030911, Achn325501, Achn299401, Achn260241, Achn307831, Achn280911, Achn123701, Achn232771, Achn134681,
Achn049161, Achn014701, Achn053481, Achn111641, Achn271131, Achn079181, Achn107861, Achn348711, Achn292461, Achn168751, Achn089741, Achn056891, Achn295501, Achn334651, Achn352691, Achn221461, Achn248071, Achn048771, Achn019831, Achn227221, Achn267391, Achn270911, Achn243751, Achn245111, Achn110881,
Achn286311, Achn000181, Achn210451, Achn053731, Achn131491, Achn231901, Achn048541, Achn387871, Achn093721, Achn330941, Achn384331, Achn364361, Achn287251, Achn140921, Achn063621, Achn317731, Achn225621, Achn218211, Achn175701, Achn065561, Achn104021, Achn002361, Achn288881, Achn331261, Achn081291,
Achn173671, Achn346361, Achn135061, Achn325561, Achn289711, Achn131851, Achn162191, Achn120351, Achn169421, Achn123491, Achn151571, Achn167381, Achn210061, Achn114121, Achn158671, Achn102351, Achn200191, Achn132951, Achn285251, Achn099301, Achn075121, Achn050591, Achn291991, Achn051231, Achn265781,
Achn272521, Achn170551, Achn317181, Achn386181, Achn120431, Achn203741, Achn175771, Achn201031, Achn025471, Achn108951, Achn379881, Achn162111, Achn111681, Achn053011, Achn087811, Achn387431, Achn213331, Achn065221, Achn088071, Achn078061, Achn384471, Achn002231, Achn382491, Achn180921, Achn239871,
Achn271941, Achn020151, Achn218141, Achn290051, Achn241371, Achn244031, Achn336491, Achn147771, Achn201051, Achn262741, Achn094651, Achn111131, Achn157871, Achn125231, Achn388621, Achn156961, Achn191171, Achn377351, Achn219831, Achn222101, Achn229951, Achn365521, Achn348041, Achn101141, Achn101481,
Achn232441, Achn272271, Achn040131, Achn342371, Achn136261, Achn344381, Achn188601, Achn002761, Achn202921, Achn008801, Achn043181, Achn060401, Achn358091, Achn373101, Achn390041, Achn167541, Achn040401, Achn191991, Achn086221, Achn130161, Achn034941, Achn244261, Achn078711, Achn346921, Achn338871,
Achn337971, Achn083111, Achn365311, Achn358541, Achn188661, Achn213471, Achn266741, Achn279911, Achn199001, Achn043611, Achn154501, Achn053291, Achn360261, Achn239641, Achn018601, Achn053151, Achn358411, Achn291771, Achn209371, Achn092841, Achn363611, Achn387261, Achn148081, Achn225491, Achn203121,
Achn154551, Achn362011, Achn324511, Achn325601, Achn289381, Achn334441, Achn189731, Achn270811, Achn191571, Achn107701, Achn333561, Achn204991, Achn274611, Achn311391, Achn038271, Achn051541, Achn386401, Achn342471, Achn342451, Achn055411, Achn365741, Achn337801, Achn058531, Achn090351, Achn352671,
Achn355151, Achn150091, Achn029581, Achn372971, Achn275681, Achn225321, Achn096931, Achn200261, Achn266841, Achn131861, Achn045931, Achn033221, Achn152441, Achn190191, Achn223361, Achn253261, Achn010341, Achn296751, Achn203581, Achn258751, Achn224611, Achn370921, Achn336551, Achn305491, Achn383721,
Achn154151, Achn329331, Achn264611, Achn376791, Achn082941, Achn219921, Achn083321, Achn364241, Achn384581, Achn355821, Achn213351, Achn266091, Achn279881, Achn272531, Achn301331, Achn367321, Achn285331, Achn342311, Achn107341, Achn318501, Achn385051, Achn005041, Achn152931, Achn304781, Achn384941,
Achn198161, Achn064531, Achn070961, Achn098881, Achn007571, Achn357141, Achn060391, Achn371431, Achn377901, Achn386021, Achn020881, Achn374321, Achn351561, Achn257801, Achn103191, Achn378081, Achn075611, Achn064081, Achn062341, Achn103741, Achn003271, Achn274401, Achn231391, Achn222261, Achn293001,
Achn326371, Achn330271, Achn020841, Achn124881, Achn314411, Achn332111, Achn193991, Achn199111, Achn123971, Achn378261, Achn229331, Achn084331, Achn059131, Achn371481, Achn277321, Achn117871, Achn274581, Achn385701, Achn180101, Achn295801, Achn016021, Achn115361, Achn314831, Achn161841, Achn245921,
Achn151491, Achn352941, Achn255151, Achn373121, Achn087541, Achn203971, Achn089441, Achn046301, Achn017311, Achn008551, Achn237831, Achn291451, Achn264131, Achn126931, Achn336331, Achn362111, Achn242241, Achn021831, Achn328181, Achn172991, Achn299061, Achn144371, Achn071411, Achn106661, Achn159921,
Achn105871, Achn022081, Achn381191, Achn388041, Achn313921, Achn222871, Achn305701, Achn038331, Achn020251, Achn156201, Achn300961, Achn250941, Achn220591, Achn348821, Achn340381, Achn054131, Achn140321, Achn285531, Achn256591, Achn012821, Achn139661, Achn049811, Achn146941, Achn269221, Achn009131,
Achn229141, Achn052491, Achn214791, Achn331171, Achn375111, Achn093921, Achn179931, Achn068971, Achn326621, Achn049331, Achn326021, Achn120851, Achn161881, Achn093141, Achn260191, Achn052161, Achn350191, Achn168361, Achn169891, Achn367401, Achn177631, Achn165411, Achn229081, Achn125371, Achn039401,
Achn041151, Achn164481, Achn200801, Achn105281, Achn152191, Achn129071, Achn070061, Achn157841, Achn047651, Achn150901, Achn177431, Achn119251, Achn252711, Achn037631, Achn118191, Achn052261, Achn206591, Achn389751, Achn349761, Achn029091, Achn114981, Achn259531, Achn094951, Achn364821, Achn155531,
Achn085591, Achn195651, Achn245571, Achn132371, Achn293061, Achn265501, Achn321881, Achn248091, Achn242531, Achn102021, Achn221111, Achn273401, Achn298681, Achn003471, Achn381871, Achn341471, Achn184551, Achn108941, Achn209831, Achn293901, Achn017361, Achn164941, Achn278581, Achn120931, Achn310591,
Achn219981, Achn367061, Achn022401, Achn351551, Achn242591, Achn174411, Achn060231, Achn277491, Achn350261, Achn340881, Achn352081, Achn020891, Achn254241, Achn383941, Achn328251, Achn149231, Achn019561, Achn086781, Achn355581, Achn287991, Achn028241, Achn324021, Achn004371, Achn228471, Achn334311,
Achn081301, Achn166061, Achn299691, Achn106341, Achn290701, Achn341361, Achn024001, Achn301171, Achn030071, Achn229181, Achn271431, Achn067181, Achn338391, Achn361801, Achn246091, Achn122231, Achn332811, Achn331881, Achn227761, Achn245371, Achn242091, Achn239421, Achn194071, Achn368611, Achn074521,
Achn097561, Achn101211, Achn067731, Achn247541, Achn276661, Achn244751, Achn250341, Achn007261, Achn081701, Achn216341, Achn370071, Achn268941, Achn123311, Achn360301, Achn112311, Achn250261, Achn326841, Achn209591, Achn270821, Achn304451, Achn158961, Achn344391, Achn089771, Achn365851, Achn317011,
Achn223281, Achn107721, Achn379591, Achn122521, Achn056351, Achn379771, Achn063231, Achn102251, Achn019821, Achn308731, Achn061361, Achn191071, Achn322171, Achn199151, Achn181111, Achn091321, Achn256321, Achn218371, Achn036681, Achn317451, Achn038941, Achn220421, Achn189631, Achn196811, Achn279741,
Achn282601, Achn145271, Achn347061, Achn019301, Achn095421, Achn123771, Achn378061, Achn293801, Achn361781, Achn356991, Achn023661, Achn029121, Achn183191, Achn116691, Achn370061, Achn118181, Achn255441, Achn350981, Achn314511, Achn046111, Achn349491, Achn013901, Achn189771, Achn151581, Achn377621,
Achn204121, Achn164511, Achn053981, Achn337891, Achn300811, Achn326791, Achn212231, Achn240491, Achn362131, Achn211891, Achn357761, Achn378391, Achn354431, Achn133791, Achn003021, Achn348241, Achn163091, Achn380251, Achn208361, Achn299301, Achn078181, Achn196011, Achn352201, Achn377711, Achn221491,
Achn029521, Achn002731, Achn310551, Achn209351, Achn320131, Achn116771, Achn002821, Achn226591, Achn065691, Achn328301, Achn030241, Achn266971, Achn250981, Achn030001, Achn126811, Achn184751, Achn148181, Achn164101, Achn082531, Achn171871, Achn222941, Achn068451, Achn272101, Achn234911, Achn151971,
Achn158421, Achn340931, Achn302301, Achn339201, Achn373381, Achn220671, Achn009101, Achn314241, Achn328231, Achn359941, Achn116831, Achn305201, Achn343621, Achn017191, Achn040611, Achn137921, Achn296761, Achn115211, Achn077251, Achn127961, Achn000891, Achn001871, Achn142691, Achn142911, Achn369831,
Achn283061, Achn338381, Achn384171, Achn323121, Achn105671, Achn023291, Achn250741, Achn030341, Achn363751, Achn105201, Achn195561, Achn092721, Achn021121, Achn140361, Achn332071, Achn036261, Achn262351, Achn375211, Achn128901, Achn112581, Achn290711, Achn059481, Achn258011, Achn355471, Achn384591,
Achn102931, Achn073891, Achn006671, Achn058031, Achn112241, Achn252431, Achn261611, Achn108861, Achn134031, Achn077841, Achn092921, Achn041391, Achn299921, Achn346521, Achn186961, Achn132041, Achn054311, Achn262481, Achn236591, Achn342481, Achn052861, Achn180911, Achn389531, Achn242841, Achn052401,
Achn134911, Achn323301, Achn082141, Achn101231, Achn213461, Achn291541, Achn155751, Achn334631, Achn218461, Achn070921, Achn358271, Achn007951, Achn025551, Achn263381, Achn148491, Achn031241, Achn080811, Achn064941, Achn078841, Achn323291, Achn268881, Achn247311, Achn168391, Achn251101, Achn029231,
Achn210861, Achn300281, Achn151791, Achn261591, Achn316091, Achn308691, Achn247361, Achn100091, Achn080921, Achn116061, Achn082611, Achn276051, Achn323841, Achn195251, Achn275671, Achn246031, Achn276751, Achn265011, Achn248551, Achn093021, Achn009621, Achn278801, Achn031231, Achn380301, Achn234341,
Achn250861, Achn295121, Achn114401, Achn147701, Achn110241, Achn126571, Achn295711, Achn015381, Achn019971, Achn265131, Achn054511, Achn272261, Achn086361, Achn002751, Achn190741, Achn135301, Achn146661, Achn060251, Achn370861, Achn345461, Achn053491, Achn259351, Achn200321, Achn220501, Achn126551,
Achn327911, Achn291511, Achn016381, Achn155941, Achn112331, Achn284231, Achn174311, Achn116231, Achn076381, Achn132171, Achn076851, Achn293471, Achn358851, Achn363921, Achn362861, Achn252651, Achn039661, Achn303941, Achn000671, Achn152291, Achn023141, Achn035401, Achn315481, Achn254471, Achn320141,
Achn265921, Achn237921, Achn022881, Achn307351, Achn323881, Achn085581, Achn007371, Achn347881, Achn013061, Achn228321, Achn094551, Achn036981, Achn050171, Achn248521, Achn268701, Achn038071, Achn132311, Achn044281, Achn214101, Achn358131, Achn301391, Achn138311, Achn065391, Achn106031, Achn133181,
Achn077761, Achn281691, Achn379681, Achn015651, Achn331421, Achn195031, Achn188671, Achn245811, Achn084211, Achn343561, Achn228631, Achn328441, Achn193501, Achn314471, Achn109631, Achn297861, Achn071091, Achn383121, Achn243711, Achn285121, Achn039021, Achn096521, Achn257421, Achn315421, Achn381851,
Achn151001, Achn378591, Achn383491, Achn038481, Achn224551, Achn302471, Achn188901, Achn199591, Achn382871, Achn229491, Achn376241, Achn083501, Achn066241, Achn078191, Achn002261, Achn015931, Achn081091, Achn087951, Achn069741, Achn194621, Achn375101, Achn327561, Achn122601, Achn325311, Achn149831,
Achn125251, Achn100751, Achn202621, Achn278651, Achn178881, Achn333111, Achn278981, Achn278211, Achn245051, Achn132511, Achn231911, Achn317881, Achn124841, Achn177761, Achn321101, Achn292641, Achn290851, Achn179871, Achn079121, Achn374611, Achn344661, Achn335261, Achn238301, Achn280031, Achn242811,
Achn050461, Achn250631, Achn321121, Achn345151, Achn365241, Achn070111, Achn278121, Achn115041, Achn221261, Achn156031, Achn192391, Achn245311, Achn375581, Achn352731, Achn060901, Achn381911, Achn099531, Achn341761, Achn196361, Achn366671, Achn357781, Achn031501, Achn298961, Achn097851, Achn053251,
Achn352571, Achn208321, Achn368221, Achn248441, Achn221821, Achn243761, Achn344611, Achn312241, Achn215241, Achn262881, Achn191831, Achn282651, Achn311671, Achn076951, Achn314681, Achn176251, Achn131291, Achn254611, Achn099561, Achn348371, Achn055561, Achn050331, Achn343871, Achn042021, Achn158801,
Achn226321, Achn107441, Achn378121, Achn077931, Achn358441, Achn334371, Achn255771, Achn294501, Achn138731, Achn138081, Achn080781, Achn036171, Achn069311, Achn224711, Achn313011, Achn188151, Achn151611, Achn196101, Achn275041, Achn239111, Achn299531, Achn265871, Achn044091, Achn339601, Achn027241,
Achn141651, Achn104301, Achn379091, Achn287561, Achn132141, Achn067361, Achn380311, Achn259251, Achn025561, Achn354341, Achn205701, Achn309111, Achn286351, Achn207271, Achn265111, Achn193031, Achn351931, Achn361021, Achn120561, Achn081861, Achn325991, Achn080371, Achn332321, Achn051581, Achn356761,
Achn061351, Achn109601, Achn278591, Achn280791, Achn164271, Achn196431, Achn068401, Achn353981, Achn004421, Achn153711, Achn305401, Achn277531, Achn260591, Achn304091, Achn285431, Achn376801, Achn244761, Achn210261, Achn341941, Achn231071, Achn350861, Achn151351, Achn136911, Achn184431, Achn028001,
Achn154561, Achn058141, Achn028891, Achn100671, Achn141061, Achn032791, Achn375501, Achn157581, Achn365351, Achn000941, Achn186381, Achn324211, Achn142061, Achn234011, Achn146021, Achn151881, Achn109391, Achn150171, Achn153521, Achn186471, Achn368491, Achn253781, Achn360891, Achn286321, Achn273821,
Achn067341, Achn233931, Achn239701, Achn291941, Achn115871, Achn112501, Achn087051, Achn150131, Achn147111, Achn125261
